Organism: Sorghum bicolor
Source: MapMan bin assignment (PLAZA 5.0)

Genes assigned to this bin (1):
- LOC8081230 (RNA-binding protein 28)

MapMan bin: Protein biosynthesis > ribosome biogenesis > large ribosomal subunit (LSU) > LSU processome > pre-60S ribosomal subunit nuclear assembly > assembly factor (NOP4)
Identifier: 17.1.2.2.1.2
Parent bin: Protein biosynthesis > ribosome biogenesis > large ribosomal subunit (LSU) > LSU processome > pre-60S ribosomal subunit nuclear assembly
